# Thyroid hormone signaling pathway - Hipposideros armiger (great roundleaf bat)
KEGG pathway hai04919
Organism: Hipposideros armiger (great roundleaf bat) (Eukaryotes > Animals > Mammals > Chiroptera)
Derived from the reference map by orthology, which does not show that the pathway is active here.
Class: Organismal Systems > Endocrine system

Interactions and regulation (reference wiring, genes placed by orthology)
Triiodothyronine activates the complex of ITGB3 + ITGAV.
The complex of ITGB3 + ITGAV indirectly activates PLCB4 group (PLCB4, PLCB1, PLCB2, PLCB3, PLCD4, PLCD1, PLCD3, PLCG1, PLCG2, PLCZ1, 109380957 [PLCE]) and HRAS group (HRAS, KRAS, NRAS, 109385150 [HRAS]).
HRAS group activates RAF1.
RAF1 activates MAP2K1/MAP2K2 by phosphorylation.
MAP2K1/MAP2K2 activates MAPK3/MAPK1 by phosphorylation.
MAPK3/MAPK1 activates STAT1, TP53, ESR1 and THRB by phosphorylation.
MAPK3/MAPK1 activates ATP1A3 group (ATP1A3, ATP1A2, ATP1A1, ATP1B4, ATP1B3, ATP1B1, ATP1B2, FXYD2, 109385672 [ATP1B]).
PLCB4 group activates D-myo-Inositol 1,4,5-trisphosphate and Diacylglycerol.
Diacylglycerol activates PRKCA/PRKCB/PRKCG.
PRKCA/PRKCB/PRKCG indirectly activates MAPK3/MAPK1.
PRKCA/PRKCB/PRKCG activates SLC9A1 by phosphorylation.
3',5'-Cyclic AMP activates PRKACB/PRKACA.
PRKACB/PRKACA activates MAP2K1/MAP2K2.
The complex of 109382177 [NCOR1] + SIN3A + HDAC2/HDAC1/HDAC3 binds the complex of THRA/THRB + RXRA group (RXRA, RXRB, 109385199 [RXRG], 109392300 [RXRG]).
Triiodothyronine binds THRA/THRB.
Thyroxine activates the complex of ITGB3 + ITGAV.
Calcium cation activates PRKCA/PRKCB/PRKCG.
The complex of KAT2B/KAT2A + NCOA1/NCOA2/NCOA3 + CREBBP/EP300 binds the complex of THRA/THRB + RXRA group.
The complex of MED4 group (MED4, MED12, MED12L, MED13, MED13L, MED14, MED16, MED17, MED24, MED27, MED30, 109392836 [MED4], 109383274 [MED24]) + MED1 + MED4 group binds the complex of THRA/THRB + RXRA group.
Triiodothyronine activates the complex of ITGB3 + ITGAV.
The complex of ITGB3 + ITGAV activates SRC.
SRC activates PIK3CA group (PIK3CA, PIK3CD, PIK3CB, PIK3R3, PIK3R2, PIK3R1) by phosphorylation.
PIK3CA group indirectly activates ATP1A3 group.
PIK3CA group activates Phosphatidylinositol-3,4,5-trisphosphate.
PIK3CA group activates THRA.
PIK3CA group indirectly induces expression of RCAN2 and HIF1A.
Phosphatidylinositol-3,4,5-trisphosphate activates AKT2 group (AKT2, AKT1, AKT3, 109385878 [AKT]).
AKT2 group activates MDM2, TBC1D4 and PFKFB2 by phosphorylation.
AKT2 group inhibits GSK3B, TSC2, BAD, FOXO1 and CASP9 by phosphorylation.
TSC2 inhibits RHEB.
RHEB activates MTOR.
GSK3B inhibits CTNNB1 by phosphorylation.
MDM2 inhibits TP53.
HIF1A induces expression of SLC2A1 and PFKL/PFKM/109372334 [pfkA].
THRB induces expression of CCND1, GATA4, RCAN1, HIF1A, MYC, 109393614 [MYH6_7], ATP2A1/ATP2A2/ATP2A3, PLN, WNT4 and CTNNB1.
Triiodothyronine binds THRB and THRA.
THRB activates PIK3CA group.
PDPK1 activates AKT2 group.
THRA induces expression of 109393614 [MYH6_7], ATP2A1/ATP2A2/ATP2A3, PLN, WNT4, CTNNB1, NOTCH1 group (NOTCH1, NOTCH2, NOTCH3, NOTCH4) and BMP4.
Thyroxine binds THRA.
THRA activates ACTB/ACTG1.

Genes
WNT4 (109396735): protein Wnt-4 [K00408]
PFKL (109372105): ATP-dependent 6-phosphofructokinase, liver type [K00850; EC 2.7.1.11]
109372334: ATP-dependent 6-phosphofructokinase, platelet type-like [K00850; EC 2.7.1.11]
PFKM (109372520): ATP-dependent 6-phosphofructokinase, muscle type [K00850; EC 2.7.1.11]
PIK3CA (109372681): phosphatidylinositol 4,5-bisphosphate 3-kinase catalytic subunit alpha isoform isoform X1 [K00922; EC 2.7.1.153]
PIK3CD (109381238): phosphatidylinositol 4,5-bisphosphate 3-kinase catalytic subunit delta isoform [K00922; EC 2.7.1.153]
PIK3CB (109394108): phosphatidylinositol 4,5-bisphosphate 3-kinase catalytic subunit beta isoform [K00922; EC 2.7.1.153]
PLCG1 (109379925): 1-phosphatidylinositol 4,5-bisphosphate phosphodiesterase gamma-1 isoform X1 [K01116; EC 3.1.4.11]
FXYD2 (109385315): sodium/potassium-transporting ATPase subunit gamma isoform X1 [K01538]
ATP1A3 (109374464): sodium/potassium-transporting ATPase subunit alpha-3 isoform X1 [K01539; EC 7.2.2.13]
ATP1A2 (109386501): sodium/potassium-transporting ATPase subunit alpha-2 [K01539; EC 7.2.2.13]
ATP1A1 (109392813): sodium/potassium-transporting ATPase subunit alpha-1 [K01539; EC 7.2.2.13]
ATP1B4 (109377058): LOW QUALITY PROTEIN: protein ATP1B4 [K01540]
ATP1B3 (109384530): sodium/potassium-transporting ATPase subunit beta-3 [K01540]
ATP1B1 (109385316): sodium/potassium-transporting ATPase subunit beta-1 [K01540]
109385672: sodium/potassium-transporting ATPase subunit beta [K01540]
ATP1B2 (109394700): sodium/potassium-transporting ATPase subunit beta-2 isoform X1 [K01540]
DIO1 (109395429): type I iodothyronine deiodinase [K01562; EC 1.21.99.4]
CTNNB1 (109377341): catenin beta-1 [K02105]
BAD (109384256): bcl2-associated agonist of cell death [K02158]
NOTCH1 (109381350): neurogenic locus notch homolog protein 1 [K02599]
PIK3R3 (109373811): phosphatidylinositol 3-kinase regulatory subunit gamma isoform X1 [K02649]
PIK3R2 (109382484): phosphatidylinositol 3-kinase regulatory subunit beta [K02649]
PIK3R1 (109395865): phosphatidylinositol 3-kinase regulatory subunit alpha isoform X1 [K02649]
PRKCA (109380289): protein kinase C alpha type isoform X1 [K02677; EC 2.7.11.13]
HRAS (109375639): GTPase HRas isoform X1 [K02833]
109385150: GTPase HRas-like [K02833]
GSK3B (109388396): glycogen synthase kinase-3 beta isoform X1 [K03083; EC 2.7.11.26]
PRKACB (109385440): cAMP-dependent protein kinase catalytic subunit beta isoform X1 [K04345; EC 2.7.11.11]
PRKACA (109394225): cAMP-dependent protein kinase catalytic subunit alpha isoform X1 [K04345; EC 2.7.11.11]
RAF1 (109384548): RAF proto-oncogene serine/threonine-protein kinase isoform X1 [K04366; EC 2.7.11.1]
MAP2K1 (109385252): dual specificity mitogen-activated protein kinase kinase 1 isoform X1 [K04368; EC 2.7.12.2]
MAP2K2 (109388626): dual specificity mitogen-activated protein kinase kinase 2 [K04369; EC 2.7.12.2]
MAPK3 (109385803): mitogen-activated protein kinase 3 isoform X1 [K04371; EC 2.7.11.24]
MAPK1 (109394900): mitogen-activated protein kinase 1 [K04371; EC 2.7.11.24]
MYC (109383211): myc proto-oncogene protein [K04377]
CASP9 (109381302): caspase-9 isoform X1 [K04399; EC 3.4.22.62]
TP53 (109394672): cellular tumor antigen p53 isoform X1 [K04451]
AKT2 (109374859): RAC-beta serine/threonine-protein kinase [K04456; EC 2.7.11.1]
AKT1 (109381083): RAC-alpha serine/threonine-protein kinase [K04456; EC 2.7.11.1]
AKT3 (109385353): RAC-gamma serine/threonine-protein kinase isoform X1 [K04456; EC 2.7.11.1]
109385878: RAC-beta serine/threonine-protein kinase-like isoform X1 [K04456; EC 2.7.11.1]
CREBBP (109392135): CREB-binding protein isoform X1 [K04498; EC 2.3.1.48]
EP300 (109392262): histone acetyltransferase p300 isoform X1 [K04498; EC 2.3.1.48]
CCND1 (109389297): G1/S-specific cyclin-D1 isoform X1 [K04503]
109382177: nuclear receptor corepressor 1 [K04650]
BMP4 (109384420): bone morphogenetic protein 4 [K04662]
THRA (109380770): thyroid hormone receptor alpha [K05547]
ACTB (109380220): actin, cytoplasmic 1 [K05692]
ACTG1 (109393048): actin, cytoplasmic 2 [K05692]
SRC (109377191): proto-oncogene tyrosine-protein kinase Src isoform X1 [K05704; EC 2.7.10.2]
SLC9A1 (109386737): sodium/hydrogen exchanger 1 [K05742]
PLN (109374595): cardiac phospholamban [K05852]
ATP2A1 (109385859): sarcoplasmic/endoplasmic reticulum calcium ATPase 1 isoform X1 [K05853; EC 7.2.2.10]
ATP2A2 (109386055): sarcoplasmic/endoplasmic reticulum calcium ATPase 2 [K05853; EC 7.2.2.10]
ATP2A3 (109391912): sarcoplasmic/endoplasmic reticulum calcium ATPase 3 isoform X1 [K05853; EC 7.2.2.10]
PLCD4 (109380562): 1-phosphatidylinositol 4,5-bisphosphate phosphodiesterase delta-4 isoform X1 [K05857; EC 3.1.4.11]
PLCD1 (109385184): 1-phosphatidylinositol 4,5-bisphosphate phosphodiesterase delta-1 isoform X1 [K05857; EC 3.1.4.11]
PLCD3 (109394976): 1-phosphatidylinositol 4,5-bisphosphate phosphodiesterase delta-3 [K05857; EC 3.1.4.11]
PLCB4 (109378976): 1-phosphatidylinositol 4,5-bisphosphate phosphodiesterase beta-4 [K05858; EC 3.1.4.11]
PLCB1 (109378977): 1-phosphatidylinositol 4,5-bisphosphate phosphodiesterase beta-1 [K05858; EC 3.1.4.11]
PLCB2 (109383976): LOW QUALITY PROTEIN: 1-phosphatidylinositol 4,5-bisphosphate phosphodiesterase beta-2 [K05858; EC 3.1.4.11]
PLCB3 (109384329): 1-phosphatidylinositol 4,5-bisphosphate phosphodiesterase beta-3 isoform X1 [K05858; EC 3.1.4.11]
PLCG2 (109378365): 1-phosphatidylinositol 4,5-bisphosphate phosphodiesterase gamma-2 [K05859; EC 3.1.4.11]
109380957: 1-phosphatidylinositol 4,5-bisphosphate phosphodiesterase epsilon-1 isoform X1 [K05860; EC 3.1.4.11]
PLCZ1 (109371226): 1-phosphatidylinositol 4,5-bisphosphate phosphodiesterase zeta-1 [K05861; EC 3.1.4.11]
KAT2B (109393983): LOW QUALITY PROTEIN: histone acetyltransferase KAT2B [K06062; EC 2.3.1.48]
KAT2A (109395783): histone acetyltransferase KAT2A isoform X1 [K06062; EC 2.3.1.48]
HDAC2 (109384760): histone deacetylase 2 isoform X1 [K06067; EC 3.5.1.98]
HDAC1 (109391669): histone deacetylase 1 [K06067; EC 3.5.1.98]
PDPK1 (109385875): 3-phosphoinositide-dependent protein kinase 1 [K06276; EC 2.7.11.1]
ITGAV (109372713): integrin alpha-V isoform X1 [K06487]
ITGB3 (109380323): integrin beta-3 [K06493]
MDM2 (109381699): E3 ubiquitin-protein ligase Mdm2 [K06643; EC 2.3.2.27]
FOXO1 (109387667): forkhead box protein O1 [K07201]
MTOR (109381262): serine/threonine-protein kinase mTOR [K07203; EC 2.7.11.1]
TSC2 (109385868): tuberin isoform X1 [K07207]
RHEB (109389671): GTP-binding protein Rheb [K07208]
SLC2A1 (109383412): solute carrier family 2, facilitated glucose transporter member 1 [K07299]
DIO3 (109381031): thyroxine 5-deiodinase [K07754; EC 1.21.99.3]
KRAS (109389264): GTPase KRas isoform X1 [K07827]
NRAS (109377015): GTPase NRas [K07828]
SLC16A10 (109384755): MFS transporter, MCT family, solute carrier family 16 (monocarboxylic acid transporters), member 10 [K08187]
SLC16A2 (109375408): MFS transporter, MCT family, solute carrier family 16 (monocarboxylic acid transporters), member 2 [K08231]
HIF1A (109383747): hypoxia-inducible factor 1-alpha [K08268]
THRB (109389828): thyroid hormone receptor beta isoform X1 [K08362]
RXRA (109381229): retinoic acid receptor RXR-alpha isoform X1 [K08524]
RXRB (109392460): retinoic acid receptor RXR-beta isoform X1 [K08525]
109385199: retinoic acid receptor RXR-gamma-like isoform X1 [K08526]
109392300: retinoic acid receptor RXR-gamma-like [K08526]
ESR1 (109380859): estrogen receptor isoform X1 [K08550]
SLCO1C1 (109392971): solute carrier organic anion transporter family, member 1C [K08747]
NCOA1 (109385708): nuclear receptor coactivator 1 isoform X1 [K09101; EC 2.3.1.48]
GATA4 (109379572): transcription factor GATA-4 [K09183]
STAT1 (109393276): signal transducer and activator of transcription 1-alpha/beta [K11220]
NCOA2 (109372624): nuclear receptor coactivator 2 [K11255]
NCOA3 (109379939): nuclear receptor coactivator 3 [K11256; EC 2.3.1.48]
HDAC3 (109393589): histone deacetylase 3 [K11404; EC 3.5.1.98]
SIN3A (109372345): paired amphipathic helix protein Sin3a [K11644]
MED17 (109376317): mediator of RNA polymerase II transcription subunit 17 [K15133]
MED30 (109382518): mediator of RNA polymerase II transcription subunit 30 [K15143]
MED1 (109380816): mediator of RNA polymerase II transcription subunit 1 [K15144]
MED4 (109387118): mediator of RNA polymerase II transcription subunit 4 [K15146]
109392836: mediator of RNA polymerase II transcription subunit 4 [K15146]
MED14 (109386637): mediator of RNA polymerase II transcription subunit 14 [K15156]
MED16 (109390638): mediator of RNA polymerase II transcription subunit 16 [K15159]
MED12 (109385605): mediator of RNA polymerase II transcription subunit 12 [K15162]
MED12L (109392687): mediator of RNA polymerase II transcription subunit 12 [K15162]
MED13 (109379789): mediator of RNA polymerase II transcription subunit 13 [K15164]
MED13L (109382237): mediator of RNA polymerase II transcription subunit 13 [K15164]
MED24 (109380699): mediator of RNA polymerase II transcription subunit 24 [K15167]
109383274: mediator of RNA polymerase II transcription subunit 24 [K15167]
MED27 (109380873): mediator of RNA polymerase II transcription subunit 27 [K15170]
109393614: myosin-6-like [K17751]
RCAN1 (109391234): calcipressin-1 isoform X1 [K17901]
TBC1D4 (109374247): TBC1 domain family member 4 isoform X1 [K17902]
RCAN2 (109382908): calcipressin-2 [K17903]
DIO2 (109384683): type II iodothyronine deiodinase [K17904; EC 1.21.99.4]
PFKFB2 (109374507): 6-phosphofructo-2-kinase/fructose-2, 6-bisphosphatase 2 isoform X1 [K19029; EC 2.7.1.105, 3.1.3.46]
PRKCB (109386578): protein kinase C beta type isoform X1 [K19662; EC 2.7.11.13]
PRKCG (109372505): protein kinase C gamma type [K19663; EC 2.7.11.13]
NOTCH2 (109389880): neurogenic locus notch homolog protein 2 [K20994]
NOTCH3 (109376063): neurogenic locus notch homolog protein 3 [K20995]
NOTCH4 (109373115): neurogenic locus notch homolog protein 4 [K20996]
